A KEGG organism pathway
Organism: Pseudomonas silesiensis (Prokaryotes > Bacteria > other Gammaproteobacteria > Pseudomonas)
Derived from the reference map by orthology, which does not show that the pathway is active here.

## Reaction sequence 1
(1) L-Aspartate => 4-Phospho-L-aspartate. ATP + L-Aspartate <=> ADP + 4-Phospho-L-aspartate (R00480, EC 2.7.2.4). Catalysed by aspartate kinase: PMA3_05670.
(2) 4-Phospho-L-aspartate => L-Aspartate 4-semialdehyde. L-Aspartate 4-semialdehyde + Orthophosphate + NADP+ <=> 4-Phospho-L-aspartate + NADPH + H+ (R02291, EC 1.2.1.11). Catalysed by aspartate-semialdehyde dehydrogenase: PMA3_09025.
(3) L-Aspartate 4-semialdehyde => (2S,4S)-4-Hydroxy-2,3,4,5-tetrahydrodipicolinate. L-Aspartate 4-semialdehyde + Pyruvate <=> (2S,4S)-4-Hydroxy-2,3,4,5-tetrahydrodipicolinate + H2O (R10147, EC 4.3.3.7). Catalysed by 4-hydroxy-tetrahydrodipicolinate synthase: PMA3_09605, PMA3_10245, PMA3_14315, PMA3_19345, PMA3_22480.
(4) (2S,4S)-4-Hydroxy-2,3,4,5-tetrahydrodipicolinate => 2,3,4,5-Tetrahydrodipicolinate. 2,3,4,5-Tetrahydrodipicolinate + NAD+ + H2O <=> (2S,4S)-4-Hydroxy-2,3,4,5-tetrahydrodipicolinate + NADH + H+ (R04198, EC 1.17.1.8). Catalysed by 4-hydroxy-tetrahydrodipicolinate reductase: PMA3_25550. Alternatively: 2,3,4,5-Tetrahydrodipicolinate + NADP+ + H2O <=> (2S,4S)-4-Hydroxy-2,3,4,5-tetrahydrodipicolinate + NADPH + H+ (R04199, EC 1.17.1.8). Catalysed by 4-hydroxy-tetrahydrodipicolinate reductase: PMA3_25550.
(5) 2,3,4,5-Tetrahydrodipicolinate => N-Succinyl-2-L-amino-6-oxoheptanedioate. Succinyl-CoA + 2,3,4,5-Tetrahydrodipicolinate + H2O <=> CoA + N-Succinyl-2-L-amino-6-oxoheptanedioate (R04365, EC 2.3.1.117). Catalysed by 2,3,4,5-tetrahydropyridine-2,6-dicarboxylate N-succinyltransferase: PMA3_04790.
(6) N-Succinyl-2-L-amino-6-oxoheptanedioate <=> N-Succinyl-LL-2,6-diaminoheptanedioate. N-Succinyl-LL-2,6-diaminoheptanedioate + 2-Oxoglutarate <=> N-Succinyl-2-L-amino-6-oxoheptanedioate + L-Glutamate (R04475, EC 2.6.1.17). Catalysed by acetylornithine/N-succinyldiaminopimelate aminotransferase: PMA3_27725; N-succinyldiaminopimelate aminotransferase: PMA3_04805.
(7) N-Succinyl-LL-2,6-diaminoheptanedioate => LL-2,6-Diaminoheptanedioate. N-Succinyl-LL-2,6-diaminoheptanedioate + H2O <=> Succinate + LL-2,6-Diaminoheptanedioate (R02734, EC 3.5.1.18). Catalysed by succinyl-diaminopimelate desuccinylase: PMA3_04765.
(8) LL-2,6-Diaminoheptanedioate <=> meso-2,6-Diaminoheptanedioate (R02735, EC 5.1.1.7). Catalysed by diaminopimelate epimerase: PMA3_19975, PMA3_29265.
(9) meso-2,6-Diaminoheptanedioate => L-Lysine. meso-2,6-Diaminoheptanedioate <=> L-Lysine + CO2 (R00451, EC 4.1.1.20). Catalysed by diaminopimelate decarboxylase: PMA3_09125, PMA3_29260.

## Further reactions
meso-2,6-Diaminoheptanedioate => UDP-N-acetylmuramoyl-L-alanyl-gamma-D-glutamyl-meso-2,6-diaminopimelate. ATP + UDP-N-acetylmuramoyl-L-alanyl-D-glutamate + meso-2,6-Diaminoheptanedioate <=> ADP + Orthophosphate + UDP-N-acetylmuramoyl-L-alanyl-gamma-D-glutamyl-meso-2,6-diaminopimelate (R02788, EC 6.3.2.13). Catalysed by UDP-N-acetylmuramoyl-L-alanyl-D-glutamate--2,6-diaminopimelate ligase: PMA3_04115.
UDP-N-acetylmuramoyl-L-alanyl-gamma-D-glutamyl-meso-2,6-diaminopimelate => UDP-N-acetylmuramoyl-L-alanyl-D-glutamyl-6-carboxy-L-lysyl-D-alanyl-D-alanine. ATP + UDP-N-acetylmuramoyl-L-alanyl-gamma-D-glutamyl-meso-2,6-diaminopimelate + D-Alanyl-D-alanine <=> ADP + Orthophosphate + UDP-N-acetylmuramoyl-L-alanyl-D-glutamyl-6-carboxy-L-lysyl-D-alanyl-D-alanine (R04617, EC 6.3.2.10). Catalysed by UDP-N-acetylmuramoyl-tripeptide--D-alanyl-D-alanine ligase: PMA3_04120.
L-Homoserine <=> L-Aspartate 4-semialdehyde. L-Homoserine + NAD+ <=> L-Aspartate 4-semialdehyde + NADH + H+ (R01773, EC 1.1.1.3). Catalysed by homoserine dehydrogenase: PMA3_04485, PMA3_09630, PMA3_26355.
L-Homoserine <=> L-Aspartate 4-semialdehyde. L-Homoserine + NADP+ <=> L-Aspartate 4-semialdehyde + NADPH + H+ (R01775, EC 1.1.1.3). Catalysed by homoserine dehydrogenase: PMA3_04485, PMA3_09630, PMA3_26355.

## Compounds on the reference map, across all species
Acetyl-CoA; 2-Oxoglutarate; L-Lysine; L-Aspartate; L-Homoserine; 2-Oxoadipate; L-Aspartate 4-semialdehyde; N6-(L-1,3-Dicarboxypropyl)-L-lysine; LL-2,6-Diaminoheptanedioate; meso-2,6-Diaminoheptanedioate; L-2-Aminoadipate; (R)-2-Hydroxybutane-1,2,4-tricarboxylate; 4-Phospho-L-aspartate; L-2-Amino-6-oxoheptanedioate; 2,3,4,5-Tetrahydrodipicolinate; (Z)-But-1-ene-1,2,4-tricarboxylate; L-2-Aminoadipate 6-semialdehyde; N6-Acetyl-LL-2,6-diaminoheptanedioate; N-Succinyl-LL-2,6-diaminoheptanedioate; N-Succinyl-2-L-amino-6-oxoheptanedioate; UDP-N-acetylmuramoyl-L-alanyl-gamma-D-glutamyl-meso-2,6-diaminopimelate; UDP-N-acetylmuramoyl-L-alanyl-D-glutamyl-6-carboxy-L-lysyl-D-alanyl-D-alanine; alpha-Aminoadipoyl-S-acyl enzyme; N-Acetyl-L-2-amino-6-oxopimelate; L-2-Aminoadipate adenylate; Homoisocitrate; L-Pyrrolysine; LysW-gamma-L-alpha-aminoadipate; LysW-gamma-L-alpha-aminoadipyl 6-phosphate; LysW-gamma-L-alpha-aminoadipate 6-semialdehyde; LysW-gamma-L-lysine; (2S,4S)-4-Hydroxy-2,3,4,5-tetrahydrodipicolinate; (2R,3R)-3-Methylornithine; (2R,3R)-3-Methylornithinyl-N6-lysine; (2R,3R)-3-Methylglutamyl-5-semialdehyde-N6-lysine

Name of this pathway: Lysine biosynthesis - Pseudomonas silesiensis
KEGG pathway psil00300
Class: Metabolism > Amino acid metabolism

## Modules complete in this genome
Lysine biosynthesis, succinyl-DAP pathway, aspartate => lysine (M00016)

## Related pathways
Glycolysis / Gluconeogenesis; Citrate cycle (TCA cycle); Alanine, aspartate and glutamate metabolism; Glycine, serine and threonine metabolism; Lysine degradation; Peptidoglycan biosynthesis; Pyruvate metabolism
